Hexose metabolism in Neolewinella xylanilytica

Class: Carbohydrate metabolism. Proteins placed by automatic annotation (unreviewed entries).

Member: aldose 1-epimerase (EC 5.1.3.3). Genes: CLV84_2122 (A0A2S6I257), CLV84_3066 (A0A2S6I4Q0)
  alpha-D-glucose = beta-D-glucose [RHEA:10264]
